Target: Lpcat4
Organism: Mus musculus (translated from human by orthology)
Evidence: text mining, prediction, high-throughput screens or automatic expansion of pathway diagrams; not curated as such by hand
Identifier: Q6NVG1
Protein name: Lysophospholipid acyltransferase LPCAT4

Text-mined or predicted regulation:
- Transcription factors without a cited paper, each regulates transcription of Lpcat4: Ctcf, E2f1, Egr1, Ets1, Foxa1, Gata3, Prdm14 [PAZAR, DoRothEA confidence D]; Tfap2c [HOCOMOCO, PAZAR, DoRothEA confidence C]